(R)-noradrenaline biosynthesis in Charadrius vociferus

Class: Catecholamine biosynthesis. Proteins placed by automatic annotation (unreviewed entries).

Sub-pathway: (R)-noradrenaline from dopamine
Step 1 of 1: dopamine beta-monooxygenase (EC 1.14.17.1). Genes: N301_12457 (A0A0A0AWZ0)
  dopamine + 2 L-ascorbate + O2 = (R)-noradrenaline + 2 monodehydro-L-ascorbate radical + H2O [RHEA:19117]
